DNA replication in Vibrio marinisediminis

Class: Genetic information processing. Proteins placed by automatic annotation (unreviewed entries).

Member: ribonucleoside-diphosphate reductase (EC 1.17.4.1). Genes: nrdA (H2O73_14635, A0A7W2IV10)
  a 2'-deoxyribonucleoside 5'-diphosphate + [thioredoxin]-disulfide + H2O = a ribonucleoside 5'-diphosphate + [thioredoxin]-dithiol [RHEA:23252]
Other members. Genes: nrdB (H2O73_14640, A0A7W2IUS4)
